L-tyrosine biosynthesis in Gilliamella intestini

Class: Amino-acid biosynthesis. Proteins placed by automatic annotation (unreviewed entries).

Other members. Genes: GA0061080_100513 (A0A1C3ZIZ7)
